A KEGG organism pathway
Organism: Flagellimonas rhodophyticola (Prokaryotes > Bacteria > Bacteroidota > Flagellimonas)
Projected from a reference pathway through KEGG orthologs, so not all of it need apply to this organism.
Only part of this genome's gene assignments is listed here.

[Reactions]
  Acetyl-CoA <=> Acetoacetyl-CoA. 2 Acetyl-CoA <=> CoA + Acetoacetyl-CoA (R00238, EC 2.3.1.9). Catalysed by acetyl-CoA C-acetyltransferase: ACOKFG_09370.
  Pyruvate => (S)-2-Acetolactate. (S)-2-Acetolactate + CO2 <=> 2 Pyruvate (R00226, EC 2.2.1.6). Catalysed by acetolactate synthase I/II/III large subunit: ilvB (ACOKFG_12425); acetolactate synthase I/III small subunit: ilvN (ACOKFG_12415).

This pathway is Butanoate metabolism - Flagellimonas rhodophyticola.
KEGG pathway frh00650
Class: Metabolism > Carbohydrate metabolism
